MapMan bin: Protein homeostasis > autophagy > phagophore expansion > ATG8-binding cargo receptor activities > cargo receptor protein (PUX7/8/9/13)
Species: Setaria viridis
Database: MapMan bin assignment (PLAZA 5.0)
Identifier: 19.3.3.1.4
Parent bin: Protein homeostasis > autophagy > phagophore expansion > ATG8-binding cargo receptor activities

Genes assigned to this bin (3):
- LOC117843598 (plant UBX domain-containing protein 8)
- LOC117850386 (plant UBX domain-containing protein 7)
- LOC117860999 (plant UBX domain-containing protein 8)
